# Solute transport > carrier-mediated transport > APC superfamily > SulP family > sulfate transporter (SULTR)

Organism: Tripterygium wilfordii
Source: MapMan bin assignment (PLAZA 5.0)

Genes assigned to this bin (14):
TWI09G1250 TWI12G0582 TWI12G0804 TWI12G1357 TWI18G0201 TWI18G0533 TWI38G1332 TWI56G1141 TWI63G0068 TWI63G0380 TWI74G0176 TWI75G0227 TWI75G1261 TWI79G1447

Identifier: 24.2.3.1.1
Parent bin: Solute transport > carrier-mediated transport > APC superfamily > SulP family
